A KEGG organism pathway
Organism: Cupriavidus cauae (Prokaryotes > Bacteria > Betaproteobacteria > Cupriavidus)
Derived from the reference map by orthology, which does not show that the pathway is active here.

## Reaction sequence 1
(1) Catechol => 2-Hydroxymuconate semialdehyde. Catechol + Oxygen <=> 2-Hydroxymuconate semialdehyde (R00816, EC 1.13.11.2). Catalysed by catechol 2,3-dioxygenase: KZ686_09975.
(2) 2-Hydroxymuconate semialdehyde => 2-Hydroxymuconate. 2-Hydroxymuconate semialdehyde + NAD+ + H2O <=> 2-Hydroxymuconate + NADH + H+ (R02762, EC 1.2.1.85). Catalysed by aminomuconate-semialdehyde/2-hydroxymuconate-6-semialdehyde dehydrogenase: KZ686_09990.
(3) 2-Hydroxymuconate <=> gamma-Oxalocrotonate (R03966, EC 5.3.2.6). Catalysed by 4-oxalocrotonate tautomerase: KZ686_10015, KZ686_14690, KZ686_16910.
(4) gamma-Oxalocrotonate => 2-Hydroxy-2,4-pentadienoate. gamma-Oxalocrotonate <=> 2-Hydroxy-2,4-pentadienoate + CO2 (R02602, EC 4.1.1.77). Catalysed by 2-oxo-3-hexenedioate decarboxylase: dmpH (KZ686_10010).
- Alternative to steps 2-4: 2-Hydroxymuconate semialdehyde => 2-Hydroxy-2,4-pentadienoate. 2-Hydroxy-2,4-pentadienoate + Formate <=> 2-Hydroxymuconate semialdehyde + H2O (R02604, EC 3.7.1.9). Catalysed by 2-hydroxymuconate-semialdehyde hydrolase: KZ686_10070.
(5) 2-Hydroxy-2,4-pentadienoate => 4-Hydroxy-2-oxopentanoate. 2-Hydroxy-2,4-pentadienoate + H2O <=> 4-Hydroxy-2-oxopentanoate (R02601, EC 4.2.1.80). Catalysed by 2-oxopent-4-enoate/cis-2-oxohex-4-enoate hydratase: dmpE (KZ686_09995).
(6) 4-Hydroxy-2-oxopentanoate => Pyruvate + Acetaldehyde. Acetaldehyde + Pyruvate <=> 4-Hydroxy-2-oxopentanoate (R00750, EC 4.1.3.39). Catalysed by 4-hydroxy-2-oxovalerate/4-hydroxy-2-oxohexanoate aldolase: dmpG (KZ686_10005).
(7) Acetaldehyde <=> Acetyl-CoA. Acetaldehyde + CoA + NAD+ <=> Acetyl-CoA + NADH + H+ (R00228, EC 1.2.1.10). Catalysed by acetaldehyde/propanal dehydrogenase: KZ686_10000.
(8) New starting compound: 4-Methylcatechol => 2-Hydroxy-5-methyl-cis,cis-muconic semialdehyde. 4-Methylcatechol + Oxygen <=> 2-Hydroxy-5-methyl-cis,cis-muconic semialdehyde (R05295, EC 1.13.11.2). Catalysed by catechol 2,3-dioxygenase: KZ686_09975.
(9) 2-Hydroxy-5-methyl-cis,cis-muconic semialdehyde => 2-Hydroxy-5-methyl-cis,cis-muconate. 2-Hydroxy-5-methyl-cis,cis-muconic semialdehyde + NAD+ + H2O <=> 2-Hydroxy-5-methyl-cis,cis-muconate + NADH + H+ (R05353, EC 1.2.1.85). Catalysed by aminomuconate-semialdehyde/2-hydroxymuconate-6-semialdehyde dehydrogenase: KZ686_09990.
(10) 2-Hydroxy-5-methyl-cis,cis-muconate <=> 2-Oxo-5-methyl-cis-muconate (R05389, EC 5.3.2.6). Catalysed by 4-oxalocrotonate tautomerase: KZ686_10015, KZ686_14690, KZ686_16910.
(11) 2-Oxo-5-methyl-cis-muconate => 2-Hydroxy-cis-hex-2,4-dienoate. 2-Oxo-5-methyl-cis-muconate <=> 2-Hydroxy-cis-hex-2,4-dienoate + CO2 (R05374, EC 4.1.1.77). Catalysed by 2-oxo-3-hexenedioate decarboxylase: dmpH.
- Alternative to steps 9-11: 2-Hydroxy-5-methyl-cis,cis-muconic semialdehyde => 2-Hydroxy-cis-hex-2,4-dienoate. 2-Hydroxy-5-methyl-cis,cis-muconic semialdehyde + H2O <=> Formate + 2-Hydroxy-cis-hex-2,4-dienoate (R05865, EC 3.7.1.9). Catalysed by 2-hydroxymuconate-semialdehyde hydrolase: KZ686_10070.
(12) 2-Hydroxy-cis-hex-2,4-dienoate => 4-Hydroxy-2-oxohexanoic acid. 2-Hydroxy-cis-hex-2,4-dienoate + H2O <=> 4-Hydroxy-2-oxohexanoic acid (R05864, EC 4.2.1.132). Catalysed by 2-oxopent-4-enoate/cis-2-oxohex-4-enoate hydratase: dmpE.
(13) 4-Hydroxy-2-oxohexanoic acid => Pyruvate + Propanal. Propanal + Pyruvate <=> 4-Hydroxy-2-oxohexanoic acid (R05298, EC 4.1.3.43). Catalysed by 4-hydroxy-2-oxovalerate/4-hydroxy-2-oxohexanoate aldolase: dmpG.
(14) Propanal <=> Propanoyl-CoA. Propanal + NAD+ + CoA <=> Propanoyl-CoA + NADH + H+ (R09097, EC 1.2.1.87). Catalysed by acetaldehyde/propanal dehydrogenase: KZ686_10000.

## Further reactions
- 2,3-Dihydroxytoluene => 2-Hydroxy-6-keto-2,4-heptadienoate. 2,3-Dihydroxytoluene + Oxygen <=> 2-Hydroxy-6-keto-2,4-heptadienoate (R04089, EC 1.13.11.2). Catalysed by catechol 2,3-dioxygenase: KZ686_09975.

Name of this pathway: Xylene degradation - Cupriavidus cauae
KEGG pathway ccax00622
Class: Metabolism > Xenobiotics biodegradation and metabolism

## Modules complete in this genome
- Catechol meta-cleavage, catechol => acetyl-CoA / 4-methylcatechol => propanoyl-CoA (M00569)
